A KEGG organism pathway
Organism: Phycobium rhodophyticola (Prokaryotes > Bacteria > Alphaproteobacteria > Phycobium)
The steps and any description are KEGG's general ones. This genome's genes are matched to them by orthology.
Only part of this genome's gene assignments is listed here.

Reaction sequence 1:
1. 3-Methyl-2-oxobutanoic acid + Acetyl-CoA => alpha-Isopropylmalate. alpha-Isopropylmalate + CoA <=> Acetyl-CoA + 3-Methyl-2-oxobutanoic acid + H2O (R01213, EC 2.3.3.13). Catalysed by 2-isopropylmalate synthase: N4R57_13975.
2. alpha-Isopropylmalate <=> (2R,3S)-3-Isopropylmalate. alpha-Isopropylmalate <=> 2-Isopropylmaleate + H2O (R03968, EC 4.2.1.33). Catalysed by 3-isopropylmalate/(R)-2-methylmalate dehydratase small subunit: leuD (N4R57_16825). Then: (2R,3S)-3-Isopropylmalate <=> 2-Isopropylmaleate + H2O (R04001, EC 4.2.1.33). Catalysed by 3-isopropylmalate/(R)-2-methylmalate dehydratase small subunit: leuD.
3. (2R,3S)-3-Isopropylmalate => 4-Methyl-2-oxopentanoate. (2R,3S)-3-Isopropylmalate + NAD+ <=> (2S)-2-Isopropyl-3-oxosuccinate + NADH + H+ (R04426, EC 1.1.1.85). Catalysed by 3-isopropylmalate dehydrogenase: leuB (N4R57_16800). Then: 4-Methyl-2-oxopentanoate + CO2 <=> (2S)-2-Isopropyl-3-oxosuccinate (R01652). Non-enzymatic.

Further reactions:
- Pyruvate => (S)-2-Acetolactate. (S)-2-Acetolactate + CO2 <=> 2 Pyruvate (R00226, EC 2.2.1.6). Catalysed by acetolactate synthase I/III small subunit: ilvN (N4R57_07445).
- 2-Oxobutanoate => (S)-2-Aceto-2-hydroxybutanoate. Pyruvate + 2-Oxobutanoate <=> (S)-2-Aceto-2-hydroxybutanoate + CO2 (R08648, EC 2.2.1.6). Catalysed by acetolactate synthase I/III small subunit: ilvN.
- (R)-2-Methylmalate => 2-Methylmaleate. (R)-2-Methylmalate <=> 2-Methylmaleate + H2O (R03896, EC 4.2.1.35). Catalysed by 3-isopropylmalate/(R)-2-methylmalate dehydratase small subunit: leuD.
- 2-Methylmaleate => D-erythro-3-Methylmalate. 2-Methylmaleate + H2O <=> D-erythro-3-Methylmalate (R03898, EC 4.2.1.35). Catalysed by 3-isopropylmalate/(R)-2-methylmalate dehydratase small subunit: leuD.
- D-erythro-3-Methylmalate => 2-Oxobutanoate. 2-Oxobutanoate + CO2 + NADH + H+ <=> D-erythro-3-Methylmalate + NAD+ (R00994, EC 1.1.1.85). Catalysed by 3-isopropylmalate dehydrogenase: leuB.

Name of this pathway: Valine, leucine and isoleucine biosynthesis - Phycobium rhodophyticola
KEGG pathway prhd00290
Class: Metabolism > Amino acid metabolism

Modules complete in this genome:
- Isoleucine biosynthesis, threonine => 2-oxobutanoate => isoleucine (M00570)
